AGORA2 Xanthomonas massiliensis CSUR P2129: Starch and sucrose metabolism
Organism: Xanthomonas massiliensis CSUR P2129
5 reactions and 6 genes.

- cellobiose + H2O -> 2 D-glucose in the cytosol. 1,4-beta-D-Glucan glucohydrolase (EC 3.2.1.21), encoded by BN3794_RS02095 or BN3794_RS02130 or BN3794_RS02620.
- CTP + D-Glucose 1-phosphate + H+ <-> CDPglucose + Diphosphate in the cytosol. Glucose-1-phosphate cytidylyltransferase (EC 2.7.7.33), encoded by BN3794_RS02910.
- D-Glucose 6-phosphate + UDPglucose -> H+ + alpha,alpha-Trehalose 6-phosphate + UDP in the cytosol. alpha,alpha-trehalose-phosphate synthase (UDP-forming) (EC 2.4.1.15), encoded by BN3794_RS05175.
- H2O + alpha,alpha-Trehalose 6-phosphate -> phosphate + Trehalose in the cytosol. trehalose-phosphatase (EC 3.1.3.12), encoded by BN3794_RS05185.
- H2O + Trehalose -> 2 D-glucose in the cytosol. Alpha, Alpha-Trehalase (EC 3.2.1.28), no gene assigned.